# Biotin metabolism - Streptococcus thermophilus MN-ZLW-002
KEGG pathway stw00780
Organism: Streptococcus thermophilus MN-ZLW-002 (Prokaryotes > Bacteria > Bacilli > Streptococcus)
Genes are placed on KEGG's reference pathway by orthology. The organism may not use every step.
Class: Metabolism > Metabolism of cofactors and vitamins

Biotin (vitamin H or vitamin B7) is the essential cofactor of biotin-dependent carboxylases, such as pyruvate carboxylase and acetyl-CoA carboxylase. Mammals cannot synthesize biotin, while in bacteria, fungi, and plants it is synthesized from pimelate thioester through different pathways. In E. coli and many organisms, pimelate thioester is derived from malonyl-ACP. The pathway starts with the methylation to malonyl-ACP methyl ester, followed by the fatty acid chain elongation cycle to form pimeloyl-ACP methyl ester, which is then demethylated to form pimeloyl-ACP. Pimeloyl-ACP is converted to biotin through the final four steps in the biotin bicyclic ring assembly, which are conserved among biotin-producing organisms. In B. subtilis, biotin is derived from pimeloyl-ACP formed by oxidative cleavage of long-chain acyl-ACPs. Some bacteria synthesize biotin from pimeloyl-CoA derived from pimelate. Biotin is covalently attached to biotin-dependent carboxylase by biotin protein ligase, also known as holocarboxylase synthase in mammals, to form an active holocarboxylase. After degradation of the biotinylated carboxylase into biocytin, it is further degraded by biotinidase to release free biotin, which is recycled in holocarboxylase synthesis. Biotin is catabolized by beta-oxidation of the valeric acid side chain or oxidation of sulfur in the heterocyclic ring.

Pimeloyl-ACP biosynthesis, BioC-BioH pathway, malonyl-ACP => pimeloyl-ACP (module M00572, partly present):
Step 1: Malonyl-[acyl-carrier protein] => Malonyl-[acp] methyl ester. Reaction R09543. No gene is listed for this step.
Step 2: Malonyl-[acp] methyl ester => 3-Ketoglutaryl-[acp] methyl ester. Malonyl-[acp] methyl ester + Malonyl-[acyl-carrier protein] <=> 3-Ketoglutaryl-[acp] methyl ester + CO2 + Acyl-carrier protein (R10115, EC 2.3.1.179). Catalysed by 3-oxoacyl-[acyl-carrier-protein] synthase II: Y1U_C0372.
Step 3: 3-Ketoglutaryl-[acp] methyl ester => 3-Hydroxyglutaryl-[acp] methyl ester. 3-Ketoglutaryl-[acp] methyl ester + NADPH + H+ <=> 3-Hydroxyglutaryl-[acp] methyl ester + NADP+ (R10116, EC 1.1.1.100). Catalysed by 3-oxoacyl-[acyl-carrier protein] reductase: Y1U_C0371.
Step 4: 3-Hydroxyglutaryl-[acp] methyl ester => Enoylglutaryl-[acp] methyl ester. 3-Hydroxyglutaryl-[acp] methyl ester <=> Enoylglutaryl-[acp] methyl ester + H2O (R10117, EC 4.2.1.59). Catalysed by 3-hydroxyacyl-[acyl-carrier-protein] dehydratase: Y1U_C0374.
Step 5: Enoylglutaryl-[acp] methyl ester => Glutaryl-[acp] methyl ester. Reaction R10118. No gene is listed for this step.
Step 6: Glutaryl-[acp] methyl ester => 3-Ketopimeloyl-[acp] methyl ester. Glutaryl-[acp] methyl ester + Malonyl-[acyl-carrier protein] <=> 3-Ketopimeloyl-[acp] methyl ester + CO2 + Acyl-carrier protein (R10119, EC 2.3.1.179). Catalysed by 3-oxoacyl-[acyl-carrier-protein] synthase II: Y1U_C0372.
Step 7: 3-Ketopimeloyl-[acp] methyl ester => 3-Hydroxypimeloyl-[acp] methyl ester. 3-Ketopimeloyl-[acp] methyl ester + NADPH + H+ <=> 3-Hydroxypimeloyl-[acp] methyl ester + NADP+ (R10120, EC 1.1.1.100). Catalysed by 3-oxoacyl-[acyl-carrier protein] reductase: Y1U_C0371.
Step 8: 3-Hydroxypimeloyl-[acp] methyl ester => Enoylpimeloyl-[acp] methyl ester. 3-Hydroxypimeloyl-[acp] methyl ester <=> Enoylpimeloyl-[acp] methyl ester + H2O (R10121, EC 4.2.1.59). Catalysed by 3-hydroxyacyl-[acyl-carrier-protein] dehydratase: Y1U_C0374.
Step 9: Enoylpimeloyl-[acp] methyl ester => Pimeloyl-[acyl-carrier protein] methyl ester. Reaction R10122. No gene is listed for this step.
Step 10: Pimeloyl-[acyl-carrier protein] methyl ester => Pimeloyl-[acyl-carrier protein]. Reaction R09725. No gene is listed for this step.

Further reactions:
- Biotin => Biotinyl-5'-AMP. ATP + Biotin <=> Diphosphate + Biotinyl-5'-AMP (R01074, EC 6.3.4.15). Catalysed by BirA family transcriptional regulator, biotin operon repressor / biotin---[acetyl-CoA-carboxylase] ligase: Y1U_C1075.
- Biotinyl-5'-AMP => Holo-[carboxylase]. Biotinyl-5'-AMP + Apo-[carboxylase] <=> AMP + Holo-[carboxylase] (R05145, EC 6.3.4.15). Catalysed by BirA family transcriptional regulator, biotin operon repressor / biotin---[acetyl-CoA-carboxylase] ligase: Y1U_C1075.

Compounds on the reference map, across all species:
L-Lysine; Urea; Biotin; 7,8-Diaminononanoate; Pimeloyl-CoA; 8-Amino-7-oxononanoate; Malonyl-[acyl-carrier protein]; Biotinyl-CoA; Dethiobiotin; Pimelate; Biocytin; Biotinyl-5'-AMP; Holo-[carboxylase]; Malonyl-[acp] methyl ester; Pimeloyl-[acyl-carrier protein]; Pimeloyl-[acyl-carrier protein] methyl ester; 3-Ketoglutaryl-[acp] methyl ester; 3-Hydroxyglutaryl-[acp] methyl ester; Enoylglutaryl-[acp] methyl ester; Glutaryl-[acp] methyl ester; 3-Ketopimeloyl-[acp] methyl ester; 3-Hydroxypimeloyl-[acp] methyl ester; Enoylpimeloyl-[acp] methyl ester; Bisnorbiotin; Tetranorbiotin; Biotin sulfoxide; Biotin sulfone; Long-chain acyl-[acyl-carrier protein]; 8-Amino-7-(carboxyamino)nonanoate

Related pathways:
- Fatty acid biosynthesis
